MapMan bin: Protein translocation > peroxisome > importomer translocation system
Species: Chenopodium quinoa
Database: MapMan bin assignment (PLAZA 5.0)
Identifier: 23.4.1
Parent bin: Protein translocation > peroxisome
Child terms with annotated genes: Protein translocation > peroxisome > importomer translocation system > cargo-receptor system (6); Protein translocation > peroxisome > importomer translocation system > cargo-receptor docking complex (4); Protein translocation > peroxisome > importomer translocation system > receptor monoubiquitination system (6); Protein translocation > peroxisome > importomer translocation system > receptor polyubiquitination system (4); Protein translocation > peroxisome > importomer translocation system > receptor export system (6)

Protein translocation > peroxisome > importomer translocation system > cargo-receptor system (6):
AUR62034161, LOC110737987, AUR62017765, LOC110701976, AUR62017764, AUR62015144

Protein translocation > peroxisome > importomer translocation system > cargo-receptor docking complex (4):
AUR62023822, LOC110717683, AUR62030967, LOC110700398

Protein translocation > peroxisome > importomer translocation system > receptor monoubiquitination system (6):
- AUR62004828
- AUR62025059
- AUR62036615
- AUR62039499
- LOC110704549 (peroxisome biogenesis protein 12)
- LOC110740299 (peroxisome biogenesis protein 22-like)

Protein translocation > peroxisome > importomer translocation system > receptor polyubiquitination system (4):
- LOC110710324 (peroxisome biogenesis factor 10-like)
- LOC110703401 (peroxisome biogenesis protein 2-like)
- LOC110705383 (peroxisome biogenesis factor 10-like)
- LOC110698813 (peroxisome biogenesis protein 2-like)

Protein translocation > peroxisome > importomer translocation system > receptor export system (6):
LOC110706935, AUR62032439, AUR62024782, LOC110689296, LOC110693640, LOC110718197
